Organism: Lotus japonicus
Source: MapMan bin assignment (MapMan store resource 543)

Genes assigned to this bin (2):
- lotjagi3g1v0505500
- lotjagi5g1v0306400_lc

MapMan bin: Photosynthesis > photophosphorylation > cytochrome b6/f complex > assembly > CCS cytochrome f/c6 maturation system (system II) > assembly factor (Ccs1/CcsB)
Identifier: 1.1.2.9.2.2
Parent bin: Photosynthesis > photophosphorylation > cytochrome b6/f complex > assembly > CCS cytochrome f/c6 maturation system (system II)
